Organism: Coccomyxa subellipsoidea C-169
Source: CsubellipsoideaCyc 1.0 (computationally predicted pathway/genome database)

Steps:
1. D-glucopyranose 6-phosphate => 1D-myo-inositol 3-monophosphate (EC 5.5.1.4)
   enzyme: inositol-3-phosphate synthase, encoded by 25841; evidence: computational
2. myo-inositol + ATP => H+ + 1D-myo-inositol 3-monophosphate + ADP (EC 2.7.1.64)
   no enzyme is linked to this step in the database
3. 1D-myo-inositol 3-monophosphate + ATP => H+ + D-myo-inositol (3,4)-bisphosphate + ADP
   no enzyme is linked to this step in the database
   follows step 1
4. D-myo-inositol (3,4)-bisphosphate + ATP => H+ + D-myo-inositol (3,4,6)-trisphosphate + ADP
   no enzyme is linked to this step in the database
5. D-myo-inositol (3,4,6)-trisphosphate + ATP => H+ + D-myo-inositol (3,4,5,6)-tetrakisphosphate + ADP
   enzyme: 54300, encoded by 54300; evidence: computational
6. D-myo-inositol (3,4,5,6)-tetrakisphosphate + ATP => H+ + D-myo-inositol 1,3,4,5,6-pentakisphosphate + ADP (EC 2.7.1.134)
   enzyme: inositol-tetrakisphosphate 1-kinase, encoded by 54300; evidence: computational
7. D-myo-inositol 1,3,4,5,6-pentakisphosphate + ATP => H+ + phytate + ADP (EC 2.7.1.158)
   enzyme: inositol-1,3,4,5,6-pentakisphosphate 2-kinase, encoded by 55159; evidence: computational

Genes (3): 25841, 54300, 55159

Pathway name: 1D-myo-inositol hexakisphosphate biosynthesis III (Spirodela polyrrhiza)

Identifier: PWY-4661
Synonyms: lipid-independent phytic acid biosynthesis; lipid-independent InsP6 biosynthesis; lipid-independent phytate biosynthesis; hexakisphosphate biosynthesis (lipid-independent); phytate biosynthesis
Pathway class: Phytate Biosynthesis
Linked pathways: myo-inositol -> myo-inositol biosynthesis
Evidence: computational

Summary:
Supporting evidence for this pathway in Coccomyxa subellipsoidea C-169: This pathway is on the list of Accept-If-Predicted Pathways, which includes pathways that are present widely throughout the plant kingdom. 

Summary from MetaCyc:

General Background

phytate (phytate, phytic acid) is one of the most prevalent forms of phosphorylated inositols in the eukaryotic cell, with a total concentration of 15-100 μM [PMID 3426614, 1684044, 8435066]. It's cellular distribution is not completely known - some of it is soluble, some is "wall-papered" around membranes, while some is bound to proteins [PMID 9838040]. In plant seeds, large amount of phytate are complexed with cations and deposited as globular inclusions in membrane-bound storage bodies [PMID 15700415].

The compound has been proposed to have a number of signaling roles, including regulation of insulin exocytosis [PMID 9114007], regulation of nuclear mRNA export [PMID 10390371, 10683435], binding of the clathrin assembly proteins AP2 and AP3 [PMID 1849645, 1371119], inhibition of clathrin cage assembly [PMID 7814377, 7829485], and inhibition of serine and threonine protein phosphatases that are thought to regulate L-type Ca2+ channels [PMID 9334307].

Phytate in Plants

In plant cells phytate serves as a storage form of myo-inositol, phosphate and mineral nutrients for utilization during seed germination and seedling growth. It is deposited within single-membrane storage organelles referred to as protein bodies and is usually present as mixed complexes with different cations, including K+, Mg2+, Ca2+, Fe2+, and Zn2+, known as phytin [PMID 11590064, 8744268]. Although phytin only makes up about 1% of the seed weight, it may contain up to 80% of the total seed phosphorus [PMID 15700415]. Phytate is also present in other plant tissues and organs such as pollen, roots, tuber and turions in smaller quantities [PMID 14568069]. 

About This Pathway

Most of our knowledge about phytate biosynthesis concerns lipid-dependent pathways, where the inositol phosphate precursor originates from a phospholipid, as described in pathways 1D-myo-inositol hexakisphosphate biosynthesis I (from Ins(1,4,5)P3) and 1D-myo-inositol hexakisphosphate biosynthesis II (mammalian). However, information exists that suggests that certain organisms synthesize this compound from myo-inositol or 1D-myo-inositol 3-monophosphate that do not originate from phospholipids.

To date such pathways have only been reported in two organisms - the aquatic monocotyledonous plant Spirodela polyrhiza [PMID 8660287] (described here), and the slime mold Dictyostelium discoideum, which utilizes different intermediates [PMID 2198472] (see 1D-myo-inositol hexakisphosphate biosynthesis IV (Dictyostelium)). The sequence of conversions from 1D-myo-inositol 3-monophosphate to phytate in Spirodela polyrhiza has been illucidated only by the use of radiolabeled compounds and no enzymes have been characterized from this organism. However, the pathway is also believed to exist in maize, and several maize enzymes have been characterized [PMID 15237968, 12586875, 15918884].

These include myo-inositol-3-monophosphate synthase (MIPS) [PMID 15237968], which produces 1D-myo-inositol 3-monophosphate from D-glucopyranose 6-phosphate, and myo-inositol kinase [PMID 15918884], which which produces 1D-myo-inositol 3-monophosphate from myo-inositol.

The rest of the enzymes of this pathway have not been characterized in great detail as yet. While a myo-inositol polyphosphate kinase that phosphorylates D-myo-inositol (3,4,5,6)-tetrakisphosphate has been detected in maize, the exact nature of the kinase activity of this enzyme is not yet known as the reaction product have not been characterized [PMID 12586875].
